Organism: Antrihabitans cavernicola. Proteins placed by automatic annotation (unreviewed entries).

Member: aconitate hydratase (EC 4.2.1.3); 2-methylisocitrate dehydratase (EC 4.2.1.99). Genes: FOY51_09335 (A0A5A7SGI8)
  citrate = D-threo-isocitrate [RHEA:10336]
  (2S,3R)-3-hydroxybutane-1,2,3-tricarboxylate = 2-methyl-cis-aconitate + H2O [RHEA:17941]
Member: methylisocitrate lyase (EC 4.1.3.30). Genes: prpB (FOY51_06880, A0A5A7SI24)
  (2S,3R)-3-hydroxybutane-1,2,3-tricarboxylate = pyruvate + succinate [RHEA:16809]
Member: 2-methylisocitrate dehydratase (EC 4.2.1.99). Genes: leuC (FOY51_06775, A0A5A7SIB7)
  (2S,3R)-3-hydroxybutane-1,2,3-tricarboxylate = 2-methyl-cis-aconitate + H2O [RHEA:17941]

Pathway: propanoate degradation (organic acid metabolism) in Antrihabitans cavernicola.
